# Col4a2
Organism: Mus musculus (translated from human by orthology)
Identifier: P08122
Protein name: Collagen alpha-2(IV) chain

Regulation collected from pathway and interaction resources:
1. Vwf acts on Col4a2 [Cellinker; PMID 19286885]
2. Ar (Androgen receptor) regulates transcription of Col4a2 [HTRIdb; PMID 20610535]
3. Egr1 (Early growth response protein 1) induces transcription of Col4a2 [PAZAR, SIGNOR, DoRothEA confidence D; PMID 21931594]
4. Foxo1 (Forkhead box protein O1) represses transcription of Col4a2 [TFactS; PMID 20338229]
5. Foxp3 (Forkhead box protein P3) regulates transcription of Col4a2 [HTRIdb; PMID 20554955]
6. Sox9 (Transcription factor SOX-9) induces transcription of Col4a2 [ExTRI, GEREDB, NTNU.Curated; PMID 17525254]
7. Vhl (von Hippel-Lindau disease tumor suppressor) induces transcription of Col4a2 [TRRUST; PMID 17700531]
8. Binding partners, no direction known: Atf7ip [HPRD, SPIKE; PMID 15231748]; Col4a1 [HINT, HPRD, Lit-BM-17; PMID 12011424, 30443360]; Col4a2 [HINT, HPRD; PMID 12011424, 30443360]; Fbln2 [HPRD, SPIKE; PMID 7500359, 16713569]; Matn2 [HPRD, SPIKE; PMID 12180907, 16713569]; Mmp9 [HINT, HPRD; PMID 33961781, 9878537]; Skil [HPRD, SPIKE; PMID 15231748]; Tent5a [HPRD, SPIKE; PMID 15231748, 16713569]